Pathway: Acarbose and validamycin biosynthesis - Isoptericola variabilis
KEGG pathway iva00525
Organism: Isoptericola variabilis (Prokaryotes > Bacteria > Actinomycetota > Isoptericola)
Derived from the reference map by orthology, which does not show that the pathway is active here.
Class: Metabolism > Biosynthesis of other secondary metabolites

Reactions:
- Acarbose => Acarbose 7IV-phosphate. ATP + Acarbose <=> ADP + Acarbose 7IV-phosphate (R11184, EC 2.7.1.187). Catalysed by acarbose 7IV-phosphotransferase: Isova_0272.
- D-Glucose 1-phosphate => dTDP-glucose. dTTP + D-Glucose 1-phosphate <=> Diphosphate + dTDP-glucose (R02328, EC 2.7.7.24). Catalysed by glucose-1-phosphate thymidylyltransferase: Isova_2396.
- dTDP-glucose => dTDP-4-oxo-6-deoxy-D-glucose. dTDP-glucose <=> dTDP-4-oxo-6-deoxy-D-glucose + H2O (R06513, EC 4.2.1.46). Catalysed by dTDP-glucose 4,6-dehydratase: Isova_2414.
